CDP-diacylglycerol biosynthesis in Phaeobacter italicus

Class: Phospholipid metabolism. Proteins placed by automatic annotation (unreviewed entries).

Sub-pathway: CDP-diacylglycerol from sn-glycerol 3-phosphate
Step 1 of 3: glycerol-3-phosphate 1-O-acyltransferase (EC 2.3.1.15). Genes: plsB (NIT7321_01094, A0A0H5DFL5)
  sn-glycerol 3-phosphate + an acyl-CoA = a 1-acyl-sn-glycero-3-phosphate + CoA [RHEA:15325]
Step 3 of 3: phosphatidate cytidylyltransferase (EC 2.7.7.41). Genes: cdsA (NIT7321_02074, A0A0H5D257)
  a 1,2-diacyl-sn-glycero-3-phosphate + CTP + H(+) = a CDP-1,2-diacyl-sn-glycerol + diphosphate [RHEA:16229]
